Organism: Triticum dicoccoides
Source: MapMan bin assignment (PLAZA 5.0)

Mitochondrial dicarboxylate transporter (4):
- LOC119275329 (mitochondrial dicarboxylate/tricarboxylate transporter DTC-like)
- LOC119267501 (mitochondrial dicarboxylate/tricarboxylate transporter DTC-like)
- TRIDC1BG021630
- TRIDC1AG017870

ATP-dependent lyase heterodimer (9):
- LOC119299911 (ATP-citrate synthase alpha chain protein 3-like)
- LOC119329308 (ATP-citrate synthase beta chain protein 1-like)
- LOC119286053 (ATP-citrate synthase alpha chain protein 2-like)
- LOC119337208 (ATP-citrate synthase beta chain protein 1-like)
- LOC119295736 (ATP-citrate synthase alpha chain protein 2)
- TRIDC3BG031740
- TRIDC7AG057150-76708
- TRIDC3AG027480
- TRIDC5BG014860

Cytosolic NAD-dependent malate dehydrogenase (2):
LOC119332873 LOC119269103

Cytosolic NADP-dependent malic enzyme (8):
TRIDC3BG048060 LOC119268880 LOC119275090 LOC119267227 TRIDC3BG046160 TRIDC3AG042200 TRIDC1AG017500 LOC119328962

MPC pyruvate carrier complex (8):
- LOC119288327 (mitochondrial pyruvate carrier 4-like)
- LOC119355580 (mitochondrial pyruvate carrier 1-like)
- LOC119354197 (mitochondrial pyruvate carrier 4-like)
- LOC119363331 (mitochondrial pyruvate carrier 1-like)
- LOC119364745 (mitochondrial pyruvate carrier 1-like)
- LOC119331433 (mitochondrial pyruvate carrier 4-like)
- LOC119363363 (mitochondrial pyruvate carrier 4-like)
- LOC119330167 (mitochondrial pyruvate carrier 4-like)

MapMan bin: Lipid metabolism > fatty acid biosynthesis > citrate shuttle
Identifier: 5.1.1
Parent bin: Lipid metabolism > fatty acid biosynthesis
Child terms with annotated genes: Lipid metabolism > fatty acid biosynthesis > citrate shuttle > mitochondrial dicarboxylate transporter (4); Lipid metabolism > fatty acid biosynthesis > citrate shuttle > ATP-dependent citrate lyase heterodimer (9); Lipid metabolism > fatty acid biosynthesis > citrate shuttle > cytosolic NAD-dependent malate dehydrogenase (2); Lipid metabolism > fatty acid biosynthesis > citrate shuttle > cytosolic NADP-dependent malic enzyme (8); Lipid metabolism > fatty acid biosynthesis > citrate shuttle > MPC pyruvate carrier complex (8)
